MapMan bin: RNA biosynthesis > RNA polymerase II-dependent transcription > transcription initiation > TATA box-binding protein (TBP) regulation > NC2 regulator heterodimer > component beta
Species: Digitaria exilis
Database: MapMan bin assignment (PLAZA 5.0)
Identifier: 15.3.3.6.1.2
Parent bin: RNA biosynthesis > RNA polymerase II-dependent transcription > transcription initiation > TATA box-binding protein (TBP) regulation > NC2 regulator heterodimer

Genes assigned to this bin (1):
- Dexi6B01G0010530
